Organism: Streptomyces marianii. Proteins placed by automatic annotation (unreviewed entries).

Sub-pathway: sirohydrochlorin from precorrin-2
Step 1 of 1: precorrin-2 dehydrogenase (EC 1.3.1.76). Genes: cobA (FEF34_32045, A0A5R9EDX1)
  precorrin-2 + NAD(+) = sirohydrochlorin + NADH + 2 H(+) [RHEA:15613]

Pathway: siroheme biosynthesis (porphyrin-containing compound metabolism) in Streptomyces marianii.
